Peptidoglycan biosynthesis in Ethanoligenens harbinense YUAN-3

Class: Cell wall biogenesis. Proteins placed by automatic annotation (unreviewed entries).

Member: D-alanine--D-alanine ligase (EC 6.3.2.4). Genes: ddl (Ethha_0761, E6U2W3)
  2 D-alanine + ATP = D-alanyl-D-alanine + ADP + phosphate + H(+) [RHEA:11224]
Member: UDP-N-acetylmuramate dehydrogenase (EC 1.3.1.98). Genes: murB (Ethha_1342, E6U6B5)
  UDP-N-acetyl-alpha-D-muramate + NADP(+) = UDP-N-acetyl-3-O-(1-carboxyvinyl)-alpha-D-glucosamine + NADPH + H(+) [RHEA:12248]
Member: glutamate racemase (EC 5.1.1.3). Genes: murI (Ethha_0762, E6U2W4)
  L-glutamate = D-glutamate [RHEA:12813]
Member: UDP-N-acetylmuramoyl-L-alanine--D-glutamate ligase (EC 6.3.2.9). Genes: murD (Ethha_1370, E6U6U1)
  UDP-N-acetyl-alpha-D-muramoyl-L-alanine + D-glutamate + ATP = UDP-N-acetyl-alpha-D-muramoyl-L-alanyl-D-glutamate + ADP + phosphate + H(+) [RHEA:16429]
Member: UDP-N-acetylglucosamine 1-carboxyvinyltransferase (EC 2.5.1.7). Genes: murA (Ethha_0710, E6U2I8), murA (Ethha_2051, E6U396)
  phosphoenolpyruvate + UDP-N-acetyl-alpha-D-glucosamine = UDP-N-acetyl-3-O-(1-carboxyvinyl)-alpha-D-glucosamine + phosphate [RHEA:18681]
Member: UDP-N-acetylmuramate--L-alanine ligase (EC 6.3.2.8). Genes: murC (Ethha_2509, E6U5Y5)
  UDP-N-acetyl-alpha-D-muramate + L-alanine + ATP = UDP-N-acetyl-alpha-D-muramoyl-L-alanine + ADP + phosphate + H(+) [RHEA:23372]
Member: UDP-N-acetylmuramoyl-L-alanyl-D-glutamate--2,6-diaminopimelate ligase (EC 6.3.2.13). Genes: murE (Ethha_2055, E6U3A0)
  UDP-N-acetyl-alpha-D-muramoyl-L-alanyl-D-glutamate + meso-2,6-diaminopimelate + ATP = UDP-N-acetyl-alpha-D-muramoyl-L-alanyl-gamma-D-glutamyl-meso-2,6-diaminopimelate + ADP + phosphate + H(+) [RHEA:23676]
Member: peptidoglycan glycosyltransferase (EC 2.4.99.28). Genes: Ethha_2751 (E6U8C4)
  [GlcNAc-(1->4)-Mur2Ac(oyl-L-Ala-gamma-D-Glu-L-Lys-D-Ala-D-Ala)](n)-di-trans,octa-cis-undecaprenyl diphosphate + beta-D-GlcNAc-(1->4)-Mur2Ac(oyl-L-Ala-gamma-D-Glu-L-Lys-D-Ala-D-Ala)-di-trans,octa-cis-undecaprenyl diphosphate = [GlcNAc-(1->4)-Mur2Ac(oyl-L-Ala-gamma-D-Glu-L-Lys-D-Ala-D-Ala)](n+1)-di-trans,octa-cis-undecaprenyl diphosphate + di-trans,octa-cis-undecaprenyl diphosphate + H(+) [RHEA:23708]
Member: UDP-N-acetylmuramoyl-tripeptide--D-alanyl-D-alanine ligase (EC 6.3.2.10). Genes: murF (Ethha_2054, E6U399)
  D-alanyl-D-alanine + UDP-N-acetyl-alpha-D-muramoyl-L-alanyl-gamma-D-glutamyl-meso-2,6-diaminopimelate + ATP = UDP-N-acetyl-alpha-D-muramoyl-L-alanyl-gamma-D-glutamyl-meso-2,6-diaminopimeloyl-D-alanyl-D-alanine + ADP + phosphate + H(+) [RHEA:28374]
Member: phospho-N-acetylmuramoyl-pentapeptide-transferase (EC 2.7.8.13). Genes: mraY (Ethha_2053, E6U398)
  UDP-N-acetyl-alpha-D-muramoyl-L-alanyl-gamma-D-glutamyl-meso-2,6-diaminopimeloyl-D-alanyl-D-alanine + di-trans,octa-cis-undecaprenyl phosphate = di-trans,octa-cis-undecaprenyl diphospho-N-acetyl-alpha-D-muramoyl-L-alanyl-D-glutamyl-meso-2,6-diaminopimeloyl-D-alanyl-D-alanine + UMP [RHEA:28386]
Member: undecaprenyldiphospho-muramoylpentapeptide beta-N-acetylglucosaminyltransferase (EC 2.4.1.227). Genes: murG (Ethha_0457, E6U8X8)
  di-trans,octa-cis-undecaprenyl diphospho-N-acetyl-alpha-D-muramoyl-L-alanyl-D-glutamyl-meso-2,6-diaminopimeloyl-D-alanyl-D-alanine + UDP-N-acetyl-alpha-D-glucosamine = di-trans,octa-cis-undecaprenyl diphospho-[N-acetyl-alpha-D-glucosaminyl-(1->4)]-N-acetyl-alpha-D-muramoyl-L-alanyl-D-glutamyl-meso-2,6-diaminopimeloyl-D-alanyl-D-alanine + UDP + H(+) [RHEA:31227]
Other members. Genes: Ethha_2122 (E6U3N9), Ethha_2275 (E6U4I1), Ethha_1148 (E6U4Z3), Ethha_1181 (E6U526), Ethha_1411 (E6U6Y1)
